Organism: Arthrobacter globiformis NBRC 12137. Proteins placed by automatic annotation (unreviewed entries).

Sub-pathway: 1,4-dihydroxy-2-naphthoate from chorismate
Step 2 of 7: 2-succinyl-5-enolpyruvyl-6-hydroxy-3-cyclohexene-1-carboxylic-acid synthase (EC 2.2.1.9). Genes: menD (ARGLB_080_00950, H0QQC9)
  isochorismate + 2-oxoglutarate + H(+) = 5-enolpyruvoyl-6-hydroxy-2-succinyl-cyclohex-3-ene-1-carboxylate + CO2 [RHEA:25593]
Step 4 of 7: o-succinylbenzoate synthase (EC 4.2.1.113). Genes: menC (ARGLB_080_00930, H0QQC7)
  (1R,6R)-6-hydroxy-2-succinyl-cyclohexa-2,4-diene-1-carboxylate = 2-succinylbenzoate + H2O [RHEA:10196]
Step 6 of 7: 1,4-dihydroxy-2-naphthoyl-CoA synthase (EC 4.1.3.36). Genes: menB (ARGLB_008_00670, H0QGU4)
  2-succinylbenzoyl-CoA + H(+) = 1,4-dihydroxy-2-naphthoyl-CoA + H2O [RHEA:26562]

Pathway: 1,4-dihydroxy-2-naphthoate biosynthesis (quinol/quinone metabolism) in Arthrobacter globiformis NBRC 12137.
